One subsystem of Gut microbiome atlas model msp_1996, a genome-scale metabolic model of unclassified Candidatus Gastranaerophilales (metagenomic species pangenome msp_1996): 11 reactions.
The model file names no subsystems; reactions are grouped by the subsystem or pathway that their identifiers have in BiGG, VMH, KEGG or MetaCyc, so a group may be only a fragment of its pathway.

- H2O + Trehalose 6-phosphate → D-Glucose + D-glucose-6-phosphate in the cytosol. alpha,alpha-Trehalose-6-phosphate phosphoglucohydrolase (EC 3.2.1.122, 3.2.1.93), no gene assigned.
- Maltose + Amylotriose ⇌ D-Glucose + Maltotetraose in the cytosol. Amylomaltase (maltotriose) (EC 2.4.1.25), no gene assigned.
- Maltose + Maltotetraose ⇌ D-Glucose + Maltopentaose in the cytosol. Amylomaltase (maltotetraose) (EC 2.4.1.25), no gene assigned.
- Maltose + Maltopentaose ⇌ D-Glucose + Maltohexaose in the cytosol. Amylomaltase (maltopentaose) (EC 2.4.1.25), no gene assigned.
- H+ + UDPglucuronate ⇌ CO2 + UDP-xylose in the cytosol. UDP-D-glucuronate carboxy-lyase (EC 4.1.1.35), no gene assigned.
- beta-D-Glucose 1-phosphate ⇌ beta-D-Glucose 6-phosphate in the cytosol. beta-D-Glucose 1-phosphate 1,6-phosphomutase (EC 5.4.2.6), no gene assigned.
- Phosphate + H+ + Starch ⇌ Glucose-1-phosphate + Amylose in the cytosol. 1,4-alpha-D-Glucan:orthophosphate alpha-D-glucosyltransferase (EC 2.4.1.1), no gene assigned.
- ATP + Glucose-1-phosphate ⇌ PPi + ADPglucose in the cytosol. ATP:alpha-D-glucose-1-phosphate adenyltransferase (EC 2.7.7.27), no gene assigned.
- H2O + Cyclomaltodextrin → Maltodextrin in the cytosol. Cyclomaltodextrin dextrin-hydrolase (decyclizing) (EC 3.2.1.54), no gene assigned.
- Starch → 4 D-Glucose + Maltose in the cytosol. 1,4-alpha-D-Glucan maltohydrolase (EC 3.2.1.2), no gene assigned.
- Maltose ⇌ TRHL in the cytosol. Maltose alpha-D-glucosylmutase (EC 5.4.99.16), no gene assigned.

Subsystem: Starch and sucrose metabolism